Organism: Trifolium pratense
Source: MapMan bin assignment (PLAZA 5.0)

HAT histone acetyltransferase module (8):
TPR.G10600, TPR.G1113, TPR.G17221, TPR.G18103, TPR.G19106, TPR.G22468, TPR.G2484, TPR.G9459

DUB histone deubiquitinating module (4):
TPR.G32896, TPR.G38294, TPR.G38840, TPR.G7993

SPT recruitment module (8):
TPR.G11977, TPR.G12076, TPR.G17275, TPR.G18181, TPR.G19757, TPR.G23905, TPR.G27084, TPR.G29998

Component CHR5 (1):
TPR.G26010

MapMan bin: RNA biosynthesis > RNA polymerase II-dependent transcription > transcription co-activation > SAGA complex
Identifier: 15.3.4.3
Parent bin: RNA biosynthesis > RNA polymerase II-dependent transcription > transcription co-activation
Child terms with annotated genes: RNA biosynthesis > RNA polymerase II-dependent transcription > transcription co-activation > SAGA complex > HAT histone acetyltransferase module (8); RNA biosynthesis > RNA polymerase II-dependent transcription > transcription co-activation > SAGA complex > DUB histone deubiquitinating module (4); RNA biosynthesis > RNA polymerase II-dependent transcription > transcription co-activation > SAGA complex > SPT recruitment module (8); RNA biosynthesis > RNA polymerase II-dependent transcription > transcription co-activation > SAGA complex > component CHR5 (1)
